Novobiocin biosynthesis - Zoogloeaceae bacteirum Par-f-2
KEGG pathway zpa00401
Organism: Zoogloeaceae bacteirum Par-f-2 (Prokaryotes > Bacteria > Betaproteobacteria > unclassified Zoogloeaceae)
Projected from a reference pathway through KEGG orthologs, so not all of it need apply to this organism.
Class: Metabolism > Biosynthesis of other secondary metabolites

Reactions
* L-Tyrosine <=> 3-(4-Hydroxyphenyl)pyruvate. L-Tyrosine + 2-Oxoglutarate <=> 3-(4-Hydroxyphenyl)pyruvate + L-Glutamate (R00734, EC 2.6.1.57, 2.6.1.9). Catalysed by histidinol-phosphate aminotransferase: C3497_09570, C3497_11410; aromatic-amino-acid transaminase: C3497_05400.
* Prephenate => 3-(4-Hydroxyphenyl)pyruvate. Prephenate + NAD+ <=> 3-(4-Hydroxyphenyl)pyruvate + CO2 + NADH + H+ (R01728, EC 1.3.1.12). Catalysed by prephenate dehydrogenase: C3497_09565.
